Organism: Trifolium pratense
Source: MapMan bin assignment (PLAZA 5.0)

Component SNAPC1 (1):
TPR.G24785

Component SNAPC3/SRD2 (1):
TPR.G5994

Component SNAPC4 (3):
TPR.G14603 TPR.G21383 TPR.G34400

MapMan bin: RNA biosynthesis > RNA polymerase II-dependent transcription > transcription initiation > SNAP snRNA transcription factor complex
Identifier: 15.3.3.7
Parent bin: RNA biosynthesis > RNA polymerase II-dependent transcription > transcription initiation
Child terms with annotated genes: RNA biosynthesis > RNA polymerase II-dependent transcription > transcription initiation > SNAP snRNA transcription factor complex > component SNAPC1 (1); RNA biosynthesis > RNA polymerase II-dependent transcription > transcription initiation > SNAP snRNA transcription factor complex > component SNAPC3/SRD2 (1); RNA biosynthesis > RNA polymerase II-dependent transcription > transcription initiation > SNAP snRNA transcription factor complex > component SNAPC4 (3)
